Organism: Mycolicibacterium aromaticivorans JS19b1 = JCM 16368. Proteins placed by automatic annotation (unreviewed entries).

Member: glucose-1-phosphate adenylyltransferase (EC 2.7.7.27). Genes: glgC (Y900_019455, A0A064CQP3)
  alpha-D-glucose 1-phosphate + ATP + H(+) = ADP-alpha-D-glucose + diphosphate [RHEA:12120]
Member: maltokinase (EC 2.7.1.175). Genes: Y900_013830 (A0A064CME7)
  D-maltose + ATP = alpha-maltose 1-phosphate + ADP + H(+) [RHEA:31915]
Other members. Genes: glgB (Y900_020295, A0A064CLJ8)

Pathway: glycogen biosynthesis (glycan biosynthesis) in Mycolicibacterium aromaticivorans JS19b1 = JCM 16368.
